Organism: Paraburkholderia phymatum STM815. Proteins placed by automatic annotation (unreviewed entries).

Sub-pathway: protein N(6)-(lipoyl)lysine from octanoyl-[acyl-carrier-protein]
Step 2 of 2: lipoyl synthase (EC 2.8.1.8). Genes: lipA (Bphy_0217, B2JC46), lipA (Bphy_3757, B2JN40)
  [[Fe-S] cluster scaffold protein carrying a second [4Fe-4S](2+) cluster] + N(6)-octanoyl-L-lysyl-[protein] + 2 oxidized [2Fe-2S]-[ferredoxin] + 2 S-adenosyl-L-methionine + 4 H(+) = [[Fe-S] cluster scaffold protein] + N(6)-[(R)-dihydrolipoyl]-L-lysyl-[protein] + 4 Fe(3+) + 2 hydrogen sulfide + 2 5'-deoxyadenosine + 2 L-methionine + 2 reduced [2Fe-2S]-[ferredoxin] [RHEA:16585]

Pathway: protein lipoylation via endogenous pathway (protein modification) in Paraburkholderia phymatum STM815.
